Organism: Helianthus annuus
Source: MapMan bin assignment (PLAZA 5.0)

Genes assigned to this bin (2):
- HanXRQChr08g0226081
- HanXRQChr16g0517341

MapMan bin: Cellular respiration > oxidative phosphorylation > NADH dehydrogenase complex > non-core modules > beta subcomplex > component NDUFB10
Identifier: 2.4.1.4.2.8
Parent bin: Cellular respiration > oxidative phosphorylation > NADH dehydrogenase complex > non-core modules > beta subcomplex
